Organism: Lolium perenne
Source: MapMan bin assignment (PLAZA 5.0)

Genes assigned to this bin (2):
- V3.Lp_chr2_0G15386
- V3.Lp_chr5_0G5936

MapMan bin: External stimuli response > light > UV-A/blue light > cryptochrome-mediated photoperception > cryptochrome-signalling inhibitor (BIC)
Identifier: 26.1.2.1.3
Parent bin: External stimuli response > light > UV-A/blue light > cryptochrome-mediated photoperception
